L-citrulline biosynthesis

Organism: Rosa multiflora
Source: RmultifloraCyc enzyme list, placed on PMN pathways by enzyme name (computationally predicted pathway/genome database)

Reactions in order:
1. L-glutamine + H2O => L-glutamate + ammonia + H+ (EC 3.5.1.38, 3.5.1.2; GLUTAMIN-RXN)
   enzyme: glutaminase, encoded by RMU_CO8484899.1_G000001, RMU_SSC0000480.1_G000021, RMU_SSC0000480.1_G000028, RMU_SSC0000480.1_G000031, RMU_SC0000039.1_G000007, RMU_SC0000057.1_G000007, RMU_SC0016036.1_G000001, RMU_SC0016250.1_G000001, RMU_SC0000185.1_G000053, RMU_SC0000247.1_G000056, RMU_SC0005322.1_G000010, RMU_SC0005339.1_G000009, RMU_SC0005339.1_G000011, RMU_SC0000431.1_G000004, RMU_SC0000431.1_G000011, RMU_SC0000431.1_G000029, RMU_SC0000487.1_G000010, RMU_SC0018769.1_G000001, RMU_SC0006031.1_G000007, RMU_SC0006047.1_G000003, RMU_SC0000613.1_G000035, RMU_SC0000631.1_G000032, RMU_SC0006257.1_G000002, RMU_SC0000738.1_G000036, RMU_SC0020161.1_G000004, RMU_SC0000766.1_G000039, RMU_SC0000881.1_G000005, RMU_SC0000881.1_G000007, RMU_SC0000929.1_G000008, RMU_SC0000929.1_G000014, RMU_SC0000929.1_G000017, RMU_SC0000929.1_G000029, RMU_SC0000929.1_G000039, RMU_SC0006570.1_G000010, RMU_SC0022228.1_G000001, RMU_SC0022734.1_G000001, RMU_SC0006635.1_G000001, RMU_SC0001103.1_G000011, RMU_SC0001104.1_G000011, RMU_SC0023543.1_G000001, RMU_SC0001140.1_G000007, RMU_SC0001146.1_G000002, RMU_SC0024476.1_G000001, RMU_SC0001257.1_G000003, RMU_SC0025329.1_G000001, RMU_SC0007010.1_G000001, RMU_SC0001514.1_G000012, RMU_SC0027973.1_G000001, RMU_SC0007349.1_G000001, RMU_SC0007349.1_G000002, RMU_SC0007349.1_G000003, RMU_SC0007415.1_G000028, RMU_SC0007415.1_G000045, RMU_SC0007415.1_G000054, RMU_SC0001699.1_G000005, RMU_SC0001791.1_G000010, RMU_SC0001865.1_G000001, RMU_SC0035727.1_G000001, RMU_SC0036436.1_G000001, RMU_SC0036437.1_G000001, RMU_SC0001998.1_G000028, RMU_SC0038379.1_G000001, RMU_SC0002064.1_G000004, RMU_SC0002082.1_G000087, RMU_SC0039466.1_G000001, RMU_SC0007663.1_G000008, RMU_SC0002156.1_G000011, RMU_SC0007688.1_G000003, RMU_SC0007757.1_G000003, RMU_SC0008007.1_G000003, RMU_SC0008124.1_G000008, RMU_CO8025176.1_G000001, RMU_SC0002522.1_G000021, RMU_SC0002522.1_G000022, RMU_SC0002522.1_G000023, RMU_SC0002522.1_G000026, RMU_SC0002522.1_G000027, RMU_SC0002564.1_G000018, RMU_SC0002604.1_G000021, RMU_CO8081816.1_G000001, RMU_SC0008750.1_G000007, RMU_SC0008812.1_G000002, RMU_CO8154324.1_G000001, RMU_SC0009445.1_G000001, RMU_CO8225408.1_G000001, RMU_SC0009639.1_G000009, RMU_SC0009639.1_G000019, RMU_CO8258425.1_G000001, RMU_SC0003767.1_G000005, RMU_SC0009785.1_G000029, RMU_SC0003833.1_G000001, RMU_SC0003840.1_G000003, RMU_SC0003916.1_G000009, RMU_CO8307443.1_G000001, RMU_SC0010543.1_G000008, RMU_SC0010543.1_G000010, RMU_SC0010675.1_G000009, RMU_CO8319583.1_G000001, RMU_SC0004283.1_G000004, RMU_SC0004283.1_G000008, RMU_SC0004283.1_G000029, RMU_SC0004283.1_G000045, RMU_SC0004283.1_G000053, RMU_SC0004343.1_G000007, RMU_SC0011292.1_G000010, RMU_SC0011329.1_G000002, RMU_SC0004576.1_G000032, RMU_SC0004581.1_G000001, RMU_SC0004728.1_G000004, RMU_SSC0000020.1_G000013, RMU_SSC0000032.1_G000001, RMU_SC0011941.1_G000022, RMU_SSC0000126.1_G000014, RMU_SC0012443.1_G000008, RMU_CO8457111.1_G000001
2. L-glutamate + ATP => γ-L-glutamyl 5-phosphate + ADP (EC 2.7.2.11; GLUTKIN-RXN)
   enzyme: glutamate 5-kinase, encoded by RMU_CO8474891.1_G000001, RMU_SC0003386.1_G000013, RMU_SC0011394.1_G000005, RMU_SC0011394.1_G000007, RMU_CO8458369.1_G000001
3. γ-L-glutamyl 5-phosphate + NADPH + H+ => L-glutamate 5-semialdehyde + phosphate + NADP+ (EC 1.2.1.41; GLUTSEMIALDEHYDROG-RXN)
   enzyme: glutamate-5-semialdehyde dehydrogenase, encoded by RMU_CO8474891.1_G000001, RMU_SC0003386.1_G000013, RMU_SC0011394.1_G000005, RMU_SC0011394.1_G000007, RMU_CO8458369.1_G000001
4. an electron-transfer quinone + L-proline [in] => an electron-transfer quinol + H+ [in] + (S)-1-pyrroline-5-carboxylate [in] (EC 1.5.5.2; RXN-14903; location: inner membrane (sensu Gram-negative Bacteria))
   enzyme: proline dehydrogenase, encoded by RMU_CO8033526.1_G000001
5. H+ + H2O + (S)-1-pyrroline-5-carboxylate <=> L-glutamate 5-semialdehyde (SPONTPRO-RXN; spontaneous)
6. L-glutamate + L-glutamate 5-semialdehyde => L-ornithine + 2-oxoglutarate (EC 2.6.1.13; ORNITHINE-GLU-AMINOTRANSFERASE-RXN)
   enzyme: ornithine aminotransferase, encoded by RMU_SC0004194.1_G000003
   follows step 3
7. H2O + L-arginine => urea + L-ornithine (EC 3.5.3.1; ARGINASE-RXN)
   enzyme: arginase, encoded by RMU_SC0014735.1_G000001, RMU_SC0004624.1_G000004, RMU_SC0004624.1_G000006
8. L-ornithine + carbamoyl phosphate <=> H+ + L-citrulline + phosphate (EC 2.1.3.3; ORNCARBAMTRANSFER-RXN)
   enzyme: ornithine carbamoyltransferase, encoded by RMU_SC0013354.1_G000027
   follows step 6

Genes (126): RMU_CO8484899.1_G000001, RMU_SSC0000480.1_G000021, RMU_SSC0000480.1_G000028, RMU_SSC0000480.1_G000031, RMU_SC0000039.1_G000007, RMU_SC0000057.1_G000007, RMU_SC0016036.1_G000001, RMU_SC0016250.1_G000001, RMU_SC0000185.1_G000053, RMU_SC0000247.1_G000056, RMU_SC0005322.1_G000010, RMU_SC0005339.1_G000009, RMU_SC0005339.1_G000011, RMU_SC0000431.1_G000004, RMU_SC0000431.1_G000011, RMU_SC0000431.1_G000029, RMU_SC0000487.1_G000010, RMU_SC0018769.1_G000001, RMU_SC0006031.1_G000007, RMU_SC0006047.1_G000003, RMU_SC0000613.1_G000035, RMU_SC0000631.1_G000032, RMU_SC0006257.1_G000002, RMU_SC0000738.1_G000036, RMU_SC0020161.1_G000004, RMU_SC0000766.1_G000039, RMU_SC0000881.1_G000005, RMU_SC0000881.1_G000007, RMU_SC0000929.1_G000008, RMU_SC0000929.1_G000014, RMU_SC0000929.1_G000017, RMU_SC0000929.1_G000029, RMU_SC0000929.1_G000039, RMU_SC0006570.1_G000010, RMU_SC0022228.1_G000001, RMU_SC0022734.1_G000001, RMU_SC0006635.1_G000001, RMU_SC0001103.1_G000011, RMU_SC0001104.1_G000011, RMU_SC0023543.1_G000001, RMU_SC0001140.1_G000007, RMU_SC0001146.1_G000002, RMU_SC0024476.1_G000001, RMU_SC0001257.1_G000003, RMU_SC0025329.1_G000001, RMU_SC0007010.1_G000001, RMU_SC0001514.1_G000012, RMU_SC0027973.1_G000001, RMU_SC0007349.1_G000001, RMU_SC0007349.1_G000002, RMU_SC0007349.1_G000003, RMU_SC0007415.1_G000028, RMU_SC0007415.1_G000045, RMU_SC0007415.1_G000054, RMU_SC0001699.1_G000005, RMU_SC0001791.1_G000010, RMU_SC0001865.1_G000001, RMU_SC0035727.1_G000001, RMU_SC0036436.1_G000001, RMU_SC0036437.1_G000001, RMU_SC0001998.1_G000028, RMU_SC0038379.1_G000001, RMU_SC0002064.1_G000004, RMU_SC0002082.1_G000087, RMU_SC0039466.1_G000001, RMU_SC0007663.1_G000008, RMU_SC0002156.1_G000011, RMU_SC0007688.1_G000003, RMU_SC0007757.1_G000003, RMU_SC0008007.1_G000003, RMU_SC0008124.1_G000008, RMU_CO8025176.1_G000001, RMU_SC0002522.1_G000021, RMU_SC0002522.1_G000022, RMU_SC0002522.1_G000023, RMU_SC0002522.1_G000026, RMU_SC0002522.1_G000027, RMU_SC0002564.1_G000018, RMU_SC0002604.1_G000021, RMU_CO8081816.1_G000001, RMU_SC0008750.1_G000007, RMU_SC0008812.1_G000002, RMU_CO8154324.1_G000001, RMU_SC0009445.1_G000001, RMU_CO8225408.1_G000001, RMU_SC0009639.1_G000009, RMU_SC0009639.1_G000019, RMU_CO8258425.1_G000001, RMU_SC0003767.1_G000005, RMU_SC0009785.1_G000029, RMU_SC0003833.1_G000001, RMU_SC0003840.1_G000003, RMU_SC0003916.1_G000009, RMU_CO8307443.1_G000001, RMU_SC0010543.1_G000008, RMU_SC0010543.1_G000010, RMU_SC0010675.1_G000009, RMU_CO8319583.1_G000001, RMU_SC0004283.1_G000004, RMU_SC0004283.1_G000008, RMU_SC0004283.1_G000029, RMU_SC0004283.1_G000045, RMU_SC0004283.1_G000053, RMU_SC0004343.1_G000007, RMU_SC0011292.1_G000010, RMU_SC0011329.1_G000002, RMU_SC0004576.1_G000032, RMU_SC0004581.1_G000001, RMU_SC0004728.1_G000004, RMU_SSC0000020.1_G000013, RMU_SSC0000032.1_G000001, RMU_SC0011941.1_G000022, RMU_SSC0000126.1_G000014, RMU_SC0012443.1_G000008, RMU_CO8457111.1_G000001, RMU_CO8474891.1_G000001, RMU_SC0003386.1_G000013, RMU_SC0011394.1_G000005, RMU_SC0011394.1_G000007, RMU_CO8458369.1_G000001, RMU_CO8033526.1_G000001, RMU_SC0004194.1_G000003, RMU_SC0014735.1_G000001, RMU_SC0004624.1_G000004, RMU_SC0004624.1_G000006, RMU_SC0013354.1_G000027

Identifier: CITRULBIO-PWY
Pathway class: L-citrulline Biosynthesis
Linked pathways: L-proline -> L-proline biosynthesis I; L-glutamine -> L-glutamine biosynthesis I
Evidence in the reference record: computational

Summary (from the reference record of this pathway):
General Information: L-citrulline is a non-standard amino acid that is not normally incorporated into proteins during protein synthesis. The name citrulline was coined in 1930 from Citrullus lanatus var lanatus, the Latin name of the watermelon, from which it was first isolated. Citrulline might be an import metabolite involved in the shuttling of nitrogen between the mitochondrion and chloroplast. The existence of an ornithine-citrulline shuttle has been speculated. This shuttle would allow the safe transport of the toxic metabolite ammonia in the form of amino acids. The ornithine-citrulline shuttle also provides a means for the transport of carbon dioxide from mitochondria to plastids [PMID 16143558]. L-ornithine is an important precursor in the biosynthesis of polyamines. Note on the pathway's relevance in Arabidopsis: To the best of our knowledge, the pathway presented here has not been confirmed although all the steps of which it is composed have enzymes associated to them (experimentally demonstrated or not). For this reason, we have kept this pathway in the database until further evidence proves or disprove its existence. In plants, the conversion of L-glutamate to L-glutamate-5-semialdehyde is catalyzed by a bifunctional enzyme, δ1-pyrroline-5-carboxylate synthetase, that has both γ-glutamyl kinase and γ-glutamyl phosphate reductase activities [PMID 9223347].
